Pathway: DNA replication - Methylacidimicrobium sp. AP8
KEGG pathway meap03030
Organism: Methylacidimicrobium sp. AP8 (Prokaryotes > Bacteria > Verrucomicrobiota > Methylacidimicrobium)
The steps and any description are KEGG's general ones. This genome's genes are matched to them by orthology.
Class: Genetic Information Processing > Replication and repair

A complex network of interacting proteins and enzymes is required for DNA replication. Generally, DNA replication follows a multistep enzymatic pathway. At the DNA replication fork, a DNA helicase (DnaB or MCM complex) precedes the DNA synthetic machinery and unwinds the duplex parental DNA in cooperation with the SSB or RPA. On the leading strand, replication occurs continuously in a 5 to 3 direction, whereas on the lagging strand, DNA replication occurs discontinuously by synthesis and joining of short Okazaki fragments. In prokaryotes, the leading strand replication apparatus consists of a DNA polymerase (pol III core), a sliding clamp (beta), and a clamp loader (gamma delta complex). The DNA primase (DnaG) is needed to form RNA primers. Normally, during replication of the lagging-strand DNA template, an RNA primer is removed either by an RNase H or by the 5 to 3 exonuclease activity of DNA pol I, and the DNA ligase joins the Okazaki fragments. In eukaryotes, three DNA polymerases (alpha, delta, and epsilon) have been identified. DNA primase forms a permanent complex with DNA polymerase alpha. PCNA and RFC function as a clamp and a clamp loader. FEN 1 and RNase H1 remove the RNA from the Okazaki fragments and DNA ligase I joins the DNA.

Genes:
* dnaE (MTHMO_0941): DNA polymerase III subunit alpha [K02337; EC 2.7.7.7]
* dnaX (MTHMO_0911): DNA polymerase III subunit gamma/tau [K02343; EC 2.7.7.7]
* MTHMO_1073: DNA polymerase-3 subunit delta [K02341; EC 2.7.7.7]
* MTHMO_0732: putative DNA polymerase III, delta subunit [K02340; EC 2.7.7.7]
* MTHMO_0004: Beta sliding clamp [K02338; EC 2.7.7.7]
* dnaB (MTHMO_2339): Replicative DNA helicase [K02314; EC 5.6.2.3]
* dnaG (MTHMO_1001): DNA primase [K02316; EC 2.7.7.101]
* ssb (MTHMO_1106): Single-stranded DNA-binding protein [K03111]
* rnhB (MTHMO_1818): Ribonuclease HII [K03470; EC 3.1.26.4]
* rnhC (MTHMO_1843): Ribonuclease HIII [K03471; EC 3.1.26.4]
* ligA (MTHMO_1849): DNA ligase [K01972; EC 6.5.1.2]
